L-methionine biosynthesis via de novo pathway in Geomonas limicola

Class: Amino-acid biosynthesis. Proteins placed by automatic annotation (unreviewed entries).

Sub-pathway: L-homoserine from L-aspartate
Step 1 of 3: aspartate kinase (EC 2.7.2.4). Genes: GMLC_38640 (A0A6V8NCE6)
  L-aspartate + ATP = 4-phospho-L-aspartate + ADP [RHEA:23776]
Step 2 of 3: aspartate-semialdehyde dehydrogenase (EC 1.2.1.11). Genes: asd_1 (GMLC_42340, A0A6V8NDE5), asd_2 (GMLC_42350, A0A6V8NDN4)
  L-aspartate 4-semialdehyde + phosphate + NADP(+) = 4-phospho-L-aspartate + NADPH + H(+) [RHEA:24284]
Step 3 of 3: homoserine dehydrogenase (EC 1.1.1.3). Genes: hom (GMLC_16280, A0A6V8N9W4)
  L-homoserine + NADP(+) = L-aspartate 4-semialdehyde + NADPH + H(+) [RHEA:15761]

Sub-pathway: L-methionine from L-homocysteine (MetH route)
Step 1 of 1: methionine synthase (EC 2.1.1.13). Genes: GMLC_18610 (A0A6V8N6S3), metH (GMLC_35840, A0A6V8NBL1)
  (6S)-5-methyl-5,6,7,8-tetrahydrofolate + L-homocysteine = (6S)-5,6,7,8-tetrahydrofolate + L-methionine [RHEA:11172]

Sub-pathway: O-acetyl-L-homoserine from L-homoserine
Step 1 of 1: homoserine O-acetyltransferase (EC 2.3.1.31). Genes: metX (GMLC_36590, A0A6V8NCB9)
  L-homoserine + acetyl-CoA = O-acetyl-L-homoserine + CoA [RHEA:13701]
